MapMan bin: Lipid metabolism > lipid degradation > fatty acid degradation > auxiliary degradation activities > dienoyl-CoA isomerase
Species: Spirodela polyrhiza
Database: MapMan bin assignment (PLAZA 5.0)
Identifier: 5.7.3.5.2
Parent bin: Lipid metabolism > lipid degradation > fatty acid degradation > auxiliary degradation activities

Genes assigned to this bin (1):
- Spipo0G0135900
